MapMan bin: Protein modification > phosphorylation > TKL protein kinase superfamily > protein kinase (WAK/WAKL)
Species: Zea mays
Database: MapMan bin assignment (PLAZA 5.0)
Identifier: 18.4.1.25
Parent bin: Protein modification > phosphorylation > TKL protein kinase superfamily

Genes assigned to this bin (40):
LOC100191438 LOC100193004 LOC100278997 LOC100280308 LOC100280667 LOC100281047 LOC100281403 LOC100281741 LOC100285958 LOC100304375 LOC100382104 LOC100384815 LOC103627429 LOC103629182 LOC103629517 LOC103630079 LOC103633057 LOC103639752 LOC103641732 LOC103641905 LOC103643337 LOC103645132 LOC103645992 LOC103646213 LOC103646216
LOC103648069 LOC103648074 LOC103652684 LOC103653092 LOC103654603 LOC103654984 LOC103655899 Zm00001eb034290 Zm00001eb034460 Zm00001eb035220 Zm00001eb076940 Zm00001eb077290 Zm00001eb135120 Zm00001eb277650 Zm00001eb408050
